Organism: Cupriavidus lacunae. Proteins placed by automatic annotation (unreviewed entries).

Member: 3-hydroxyacyl-CoA dehydrogenase (EC 1.1.1.35). Genes: DN412_37330 (A0A370NIH3), DN412_12045 (A0A370NWY5), DN412_04035 (A0A370P0Y6)
  a (3S)-3-hydroxyacyl-CoA + NAD(+) = a 3-oxoacyl-CoA + NADH + H(+) [RHEA:22432]
Other members. Genes: DN412_20805 (A0A370NS80)

Pathway: fatty acid beta-oxidation (lipid metabolism) in Cupriavidus lacunae.
